Pathway: Pertussis - Vulpes vulpes (red fox)
KEGG pathway vvp05133
Organism: Vulpes vulpes (red fox) (Eukaryotes > Animals > Mammals > Carnivora)
Genes are placed on KEGG's reference pathway by orthology. The organism may not use every step.
Class: Human Diseases > Infectious disease: bacterial

[Interactions and regulation (reference wiring, genes placed by orthology)]
- Key: -> activation, -| inhibition, => induced expression, =| repressed expression, --- binding, -+- dissociation, ..> indirect effect, -/- lost interaction, ... state change.
- ATP is linked to RHOA (relation type not given)
- RHOA -> CFL1/CFL2/112917100 [CFL] (indirect effect)
- Potassium cation is linked to the complex of NLRP3 + 112929365 [PYCARD] (relation type not given)
- the complex of NLRP3 + 112929365 [PYCARD] -> IL1B
- 3',5'-Cyclic AMP is linked to MAPK14 group (MAPK14, MAPK13, MAPK12, MAPK11) and MAPK1/MAPK3 (relation type not given)
- MAPK14 group -> FOS/JUN (phosphorylation)
- MAPK1/MAPK3 -> FOS/JUN (phosphorylation)
- SERPING1 -| the complex of C1R + C1S + C1QA/C1QB/C1QC
- the complex of C1R + C1S + C1QA/C1QB/C1QC -> the complex of 112913631 [C4] + C2
- the complex of 112913631 [C4] + C2 -> C3; C5 (indirect effect)
- C4BPA/C4BPB -| 112913631 [C4]
- IRF1 => IL12A/IL12B
- IRF8 => IL12A/IL12B
- TLR4 -> the complex of MYD88 + TIRAP
- TLR4 -> MAPK1/MAPK3; GNAI2/GNAI3/GNAI1 (phosphorylation, indirect effect)
- GNAI2/GNAI3/GNAI1 -> MAPK14 group; MAPK9/MAPK8/MAPK10; MAPK1/MAPK3 (phosphorylation, indirect effect)
- MAPK9/MAPK8/MAPK10 -> FOS/JUN (phosphorylation)
- MYD88 -> the complex of IRAK1 + IRAK4
- the complex of IRAK1 + IRAK4 -> TRAF6
- TRAF6 -> MAPK14 group; MAPK9/MAPK8/MAPK10 (phosphorylation, indirect effect)
- TRAF6 -> NFKB1/RELA (indirect effect)
- TICAM1 -> IRF3 (indirect effect)
- NOD1 -> IL1A/IL1B (indirect effect)
- IL1A/IL1B -> NOS2 (indirect effect)

[Genes]
- C1R (112917317): complement C1r subcomponent isoform X1 [K01330; EC 3.4.21.41]
- C1S (112917318): complement C1s subcomponent [K01331; EC 3.4.21.42]
- C2 (112913623): complement C2 [K01332; EC 3.4.21.43]
- CALM1 (112907343): calmodulin-1 [K02183]
- CALML5 (112907557): calmodulin-like protein 5 [K02183]
- CALM2 (112915227): calmodulin-2 [K02183]
- CALML6 (112926172): calmodulin-like protein 6 isoform X1 [K02183]
- 112927180: calmodulin-alpha-like [K02183]
- CALML4 (112930936): calmodulin-like protein 4 [K02183]
- CALM3 (112931188): calmodulin-3 [K02183]
- CALML3 (112933710): calmodulin-like protein 3 [K02183]
- CASP3 (112934766): caspase-3 isoform X1 [K02187; EC 3.4.22.56]
- NFKB1 (112908352): nuclear factor NF-kappa-B p105 subunit isoform X1 [K02580]
- TNF (112913803): tumor necrosis factor [K03156]
- TRAF6 (112930471): TNF receptor-associated factor 6 [K03175; EC 2.3.2.27]
- C1QA (112930176): complement C1q subcomponent subunit A [K03986]
- C1QB (112930158): complement C1q subcomponent subunit B [K03987]
- C1QC (112930142): complement C1q subcomponent subunit C [K03988]
- 112913631: complement C4-A-like [K03989]
- C3 (112911820): complement C3 isoform X1 [K03990]
- C5 (112923109): complement C5 isoform X1 [K03994]
- SERPING1 (112930481): plasma protease C1 inhibitor [K04001]
- C4BPA (112910985): complement component 4 binding protein alpha [K04002]
- C4BPB (112910987): complement component 4 binding protein beta [K04003]
- MAPK1 (112907501): mitogen-activated protein kinase 1 [K04371; EC 2.7.11.24]
- MAPK3 (112929340): mitogen-activated protein kinase 3 [K04371; EC 2.7.11.24]
- FOS (112927292): proto-oncogene c-Fos [K04379]
- IL1A (112916648): interleukin 1 alpha [K04383]
- CD14 (112934129): monocyte differentiation antigen CD14 isoform X1 [K04391]
- CASP7 (112916200): caspase-7 isoform X1 [K04397; EC 3.4.22.60]
- MAPK9 (112911881): mitogen-activated protein kinase 9 isoform X1 [K04440; EC 2.7.11.24]
- MAPK8 (112913098): mitogen-activated protein kinase 8 isoform X1 [K04440; EC 2.7.11.24]
- MAPK10 (112919676): mitogen-activated protein kinase 10 isoform X1 [K04440; EC 2.7.11.24]
- MAPK14 (112913931): mitogen-activated protein kinase 14 isoform X1 [K04441; EC 2.7.11.24]
- MAPK13 (112913932): mitogen-activated protein kinase 13 isoform X1 [K04441; EC 2.7.11.24]
- MAPK12 (112935862): mitogen-activated protein kinase 12 [K04441; EC 2.7.11.24]
- MAPK11 (112935863): mitogen-activated protein kinase 11 [K04441; EC 2.7.11.24]
- JUN (112926091): LOW QUALITY PROTEIN: transcription factor AP-1 [K04448]
- RHOA (112911519): transforming protein RhoA [K04513]
- IL1B (112916797): interleukin-1 beta [K04519]
- GNAI2 (112911158): guanine nucleotide-binding protein G(i) subunit alpha-2 isoform X1 [K04630]
- GNAI3 (112918267): guanine nucleotide-binding protein G(k) subunit alpha [K04630]
- GNAI1 (112925393): guanine nucleotide-binding protein G(i) subunit alpha-1 isoform X1 [K04630]
- MYD88 (112921656): myeloid differentiation primary response protein MyD88 [K04729]
- IRAK1 (112911496): interleukin-1 receptor-associated kinase 1 [K04730; EC 2.7.11.1]
- IRAK4 (112921061): interleukin-1 receptor-associated kinase 4 [K04733; EC 2.7.11.1]
- RELA (112924254): transcription factor p65 isoform X1 [K04735]
- LY96 (112930310): lymphocyte antigen 96 [K05400]
- TIRAP (112920266): toll-interleukin 1 receptor (TIR) domain-containing adaptor protein [K05403]
- IL6 (112915865): interleukin-6 [K05405]
- IL12A (112933314): interleukin-12 subunit alpha isoform X1 [K05406]
- IRF3 (112931284): interferon regulatory factor 3 isoform X1 [K05411]
- IL12B (112928651): interleukin-12 subunit beta [K05425]
- IL23A (112922380): interleukin-23 subunit alpha [K05426]
- IL10 (112910982): interleukin-10 [K05443]
- ITGB1 (112921568): integrin beta-1 [K05719]
- 112917100: cofilin-1 [K05765]
- CFL1 (112924248): cofilin-1 isoform X1 [K05765]
- CFL2 (112935345): cofilin-2 isoform X1 [K05765]
- TICAM1 (112935599): TIR domain-containing adapter molecule 1 [K05842]
- ITGAM (112929270): integrin alpha-M isoform X1 [K06461]
- ITGB2 (112909536): integrin beta-2 isoform X1 [K06464]
- ITGA5 (112911311): integrin alpha-5 [K06484]
- NOD1 (112935391): nucleotide-binding oligomerization domain-containing protein 1 [K08727]
- IRF1 (112917081): interferon regulatory factor 1 [K09444]
- CXCL8 (112909246): interleukin-8 [K10030]
- 112928435: pulmonary surfactant-associated protein A [K10067]
- IRF8 (112924605): interferon regulatory factor 8 [K10155]
- TLR4 (112923099): toll-like receptor 4 isoform X1 [K10160]
- 112929365: apoptosis-associated speck-like protein containing a CARD isoform X1 [K12799]
- NLRP3 (112909597): NACHT, LRR and PYD domains-containing protein 3 [K12800]
- NOS2 (112933146): nitric oxide synthase, inducible isoform X1 [K13241; EC 1.14.13.39]
